# Protein biosynthesis > ribosome biogenesis > rRNA biosynthesis > rRNA transcription

Organism: Medicago truncatula
Source: MapMan bin assignment (PLAZA 5.0)

Protein biosynthesis > ribosome biogenesis > rRNA biosynthesis > rRNA transcription > rDNA chromatin transcription factor (NCL) (2):
- Medtr1g036430
- Medtr4g074930

Protein biosynthesis > ribosome biogenesis > rRNA biosynthesis > rRNA transcription > rDNA transcriptional regulator (NOF1) (3):
Medtr2g012650, Medtr2g036890, Medtr8g466490

Protein biosynthesis > ribosome biogenesis > rRNA biosynthesis > rRNA transcription > rDNA transcriptional regulator (MAS2) (1):
Medtr8g028640

Identifier: 17.1.1.1
Parent bin: Protein biosynthesis > ribosome biogenesis > rRNA biosynthesis
Child terms with annotated genes: Protein biosynthesis > ribosome biogenesis > rRNA biosynthesis > rRNA transcription > rDNA chromatin transcription factor (NCL) (2); Protein biosynthesis > ribosome biogenesis > rRNA biosynthesis > rRNA transcription > rDNA transcriptional regulator (NOF1) (3); Protein biosynthesis > ribosome biogenesis > rRNA biosynthesis > rRNA transcription > rDNA transcriptional regulator (MAS2) (1)
